tetrahydrofolate salvage from 5,10-methenyltetrahydrofolate

Organism: Capsicum annuum
Source: CannuumCyc enzyme list, placed on PMN pathways by enzyme name (computationally predicted pathway/genome database)

Identifier: PWY-6613
Synonyms: folic acid salvage; folate salvage; THF salvage
Pathway class: Folate Biosynthesis
Linked pathways: 5,6,7,8-tetrahydrofolate -> folate polyglutamylation
Evidence in the reference record: experimental

Summary (from the reference record of this pathway):
General Background

Tetrahydrofolate (vitamin B9) and its derivatives, commonly termed folates, are essential cofactors that facilitate the transfer of one-carbon units from donor molecules into important biosynthetic pathways leading to methionine, purine, and pyrimidine biosynthesis. Folates also mediate the interconversion of serine and glycine, play a role in histidine catabolism [PMID 11001804], and in plants are also involved in photorespiration, amino acid metabolism and chloroplastic protein biosynthesis [PMID 11960743] [PMID 12644692].

Folates are abundant in green leaves, and folic acid was initially isolated from a large amount (four tons) of spinach leaves. The name folate is derived from the Latin folium (leaf) [PMID 3067148].

Folates are modified by the addition of glutamate moieties conjugated one to another via a series of γ-glutamyl links to form an oligo-γ-glutamyl tail. The polyglutamylated forms are usually preferred by the enzymes that use folates since the turnover rate of those compounds is markedly increased [PMID 9190084]. In addition, in eukaryotic cells the glutamylated forms of folate facilitate the retention of the vitamin within the cell and its subcellular compartments [PMID 1916088].

tetrahydropteroyl mono-L-glutamate (H4PteGlu1) is merely the parent structure of this large family of coenzymes. Members of the family differ in the oxidation state of the pteridine ring, the character of the one-carbon substituent at the N5 and N10 positions (see folate transformations I), and the number of conjugated glutamate residues (see folate polyglutamylation).

About This Pathway

While plants and many microorganisms can synthesize folate coenzymes by the de novo synthesis pathway (see superpathway of tetrahydrofolate biosynthesis), many of them are also capable of salvaging folate from different varieties, such as the 5,10-methenyl form, or the 5- or 10-formyl forms. This pathway describes the conversion of pre-existing 5,10-methylene-tetrahydrofolate and N10-formyl-tetrahydrofolate to tetrahydrofolate.

As vertebrates are not able to synthesize folate in vivo, they are absolutely dependent on nutritional sources, making folate a vitamin. Food folates exist mainly as the polyglutamylated forms N5-methyl-tetrahydrofolate and N10-formyl-tetrahydrofolate (formyl-H4PteGlun) [PMID 405403]. The polyglutamyl folates are first hydrolyzed to monoglutamate forms by γ-glutamyl hydrolase, and subsequently metabolized into N5-methyl-tetrahydropteroyl mono-L-glutamate. More about that process is found at the pathway glutamate removal from folates.

Insufficient supply of the vitamin in vertebrates leads to anemia in adults, and has been shown to cause neural tube malformation in human embryos [PMID 11744531]. In addition, folate defficiency has been linked to a number of other birth defects, several types of cancer, dementia, affective disorders, Down's syndrom, and serious conditions affecting pregnancy outcome (for a review, see [PMID 11001804]).

Reaction steps:
1. a 5,10-methenyltetrahydrofolate + H2O <=> an N10-formyltetrahydrofolate + H+ (EC 3.5.4.9; METHENYLTHFCYCLOHYDRO-RXN)
   enzyme: methenyltetrahydrofolate cyclohydrolase, encoded by CA10g18780, CA08g06760, CA09g09510
2. an N10-formyltetrahydrofolate + N1-(5-phospho-β-D-ribosyl)glycinamide => a tetrahydrofolate + N2-formyl-N1-(5-phospho-β-D-ribosyl)glycinamide + H+ (EC 2.1.2.2; GART-RXN)
   no enzyme is linked to this step in the database

Genes (3): CA10g18780, CA08g06760, CA09g09510
